Organism: Koleobacter methoxysyntrophicus. Proteins placed by automatic annotation (unreviewed entries).

Member: beta-ketoacyl-[acyl-carrier-protein] synthase III (EC 2.3.1.180); branched-chain beta-ketoacyl-[acyl-carrier-protein] synthase (EC 2.3.1.300). Genes: fabH_2 (H0A61_02225, A0A8A0RPJ0)
  malonyl-[ACP] + acetyl-CoA + H(+) = 3-oxobutanoyl-[ACP] + CO2 + CoA [RHEA:12080]
  2-methylpropanoyl-CoA + malonyl-[ACP] + H(+) = 4-methyl-3-oxopentanoyl-[ACP] + CO2 + CoA [RHEA:42268]
  3-methylbutanoyl-CoA + malonyl-[ACP] + H(+) = 5-methyl-3-oxohexanoyl-[ACP] + CO2 + CoA [RHEA:42272]
  (2S)-2-methylbutanoyl-CoA + malonyl-[ACP] + H(+) = (4S)-4-methyl-3-oxohexanoyl-[ACP] + CO2 + CoA [RHEA:42276]
Member: 3-oxoacyl-[acyl-carrier-protein] reductase (EC 1.1.1.100). Genes: fabG_1 (H0A61_00727, A0A8A0RJC5), fabG_2 (H0A61_02229, A0A8A0RQM8)
  a (3R)-hydroxyacyl-[ACP] + NADP(+) = a 3-oxoacyl-[ACP] + NADPH + H(+) [RHEA:17397]
Member: beta-ketoacyl-[acyl-carrier-protein] synthase I (EC 2.3.1.41); beta-ketoacyl-[acyl-carrier-protein] synthase II (EC 2.3.1.179). Genes: fabF (H0A61_02231, A0A8A0RQK6)
  a fatty acyl-[ACP] + malonyl-[ACP] + H(+) = a 3-oxoacyl-[ACP] + holo-[ACP] + CO2 [RHEA:22836]
  (9Z)-hexadecenoyl-[ACP] + malonyl-[ACP] + H(+) = 3-oxo-(11Z)-octadecenoyl-[ACP] + holo-[ACP] + CO2 [RHEA:55040]
Other members. Genes: acpP (H0A61_02230, A0A8A0RQP4)

Pathway: fatty acid biosynthesis (lipid metabolism) in Koleobacter methoxysyntrophicus.
